Organism: Sakesphorus luctuosus. Proteins placed by automatic annotation (unreviewed entries).

Sub-pathway: N-acetyl-alpha-D-glucosamine 1-phosphate from alpha-D-glucosamine 6-phosphate (route I)
Step 1 of 2: glucosamine-phosphate N-acetyltransferase (EC 2.3.1.4). Genes: Gnpnat1 (SAKLUC_R10161, A0A7K8YNJ2)
  D-glucosamine 6-phosphate + acetyl-CoA = N-acetyl-D-glucosamine 6-phosphate + CoA + H(+) [RHEA:10292]
Step 2 of 2: phosphoacetylglucosamine mutase (EC 5.4.2.3). Genes: Pgm3 (SAKLUC_R02037, A0A7K8YSV0)
  N-acetyl-alpha-D-glucosamine 1-phosphate = N-acetyl-D-glucosamine 6-phosphate [RHEA:23804]

Sub-pathway: alpha-D-glucosamine 6-phosphate from D-fructose 6-phosphate
Step 1 of 1: glutamine--fructose-6-phosphate transaminase (isomerizing) (EC 2.6.1.16). Genes: Gfpt2 (SAKLUC_R06812, A0A7K8YCD0), Gfpt1 (SAKLUC_R02753, A0A7K8Z283)
  D-fructose 6-phosphate + L-glutamine = D-glucosamine 6-phosphate + L-glutamate [RHEA:13237]

Pathway: UDP-N-acetyl-alpha-D-glucosamine biosynthesis (nucleotide-sugar biosynthesis) in Sakesphorus luctuosus.
